Organism: Pisum sativum
Source: MapMan bin assignment (PLAZA 5.0)

Genes assigned to this bin (1):
- Psat1g022520

MapMan bin: Lipid metabolism > glycerolipid biosynthesis > phosphatidate > plastidial phosphatidate biosynthesis > lysophosphatidate acyltransferase (ATS2)
Identifier: 5.2.1.1.3
Parent bin: Lipid metabolism > glycerolipid biosynthesis > phosphatidate > plastidial phosphatidate biosynthesis
